# Glycine, serine and threonine metabolism - Xanthomonas axonopodis Xac29-1
KEGG pathway xao00260
Organism: Xanthomonas axonopodis Xac29-1 (Prokaryotes > Bacteria > other Gammaproteobacteria > Xanthomonas)
Genes are placed on KEGG's reference pathway by orthology. The organism may not use every step.
Only part of this genome's gene assignments is listed here.
Class: Metabolism > Amino acid metabolism

Serine is derived from 3-phospho-D-glycerate, an intermediate of glycolysis, and glycine is derived from serine. Threonine is an essential amino acid, which animals cannot synthesize. In bacteria and plants, threonine is derived from aspartate.

Threonine biosynthesis, aspartate => homoserine => threonine (module M00018, complete in this genome)
1. L-Aspartate => 4-Phospho-L-aspartate. ATP + L-Aspartate <=> ADP + 4-Phospho-L-aspartate (R00480, EC 2.7.2.4). Catalysed by bifunctional aspartokinase / homoserine dehydrogenase 1: thrA (XAC29_09155); bifunctional diaminopimelate decarboxylase / aspartate kinase: XAC29_14800.
2. 4-Phospho-L-aspartate => L-Aspartate 4-semialdehyde. L-Aspartate 4-semialdehyde + Orthophosphate + NADP+ <=> 4-Phospho-L-aspartate + NADPH + H+ (R02291, EC 1.2.1.11). Catalysed by aspartate-semialdehyde dehydrogenase: XAC29_13885.
3. L-Aspartate 4-semialdehyde <=> L-Homoserine. L-Homoserine + NAD+ <=> L-Aspartate 4-semialdehyde + NADH + H+ (R01773, EC 1.1.1.3). Catalysed by homoserine dehydrogenase: XAC29_15455; bifunctional aspartokinase / homoserine dehydrogenase 1: thrA. Alternatively: L-Homoserine + NADP+ <=> L-Aspartate 4-semialdehyde + NADPH + H+ (R01775, EC 1.1.1.3). Catalysed by homoserine dehydrogenase: XAC29_15455; bifunctional aspartokinase / homoserine dehydrogenase 1: thrA.
4. L-Homoserine => O-Phospho-L-homoserine. ATP + L-Homoserine <=> ADP + O-Phospho-L-homoserine (R01771, EC 2.7.1.39). Catalysed by homoserine kinase: XAC29_09160.
5. O-Phospho-L-homoserine => L-Threonine. O-Phospho-L-homoserine + H2O <=> L-Threonine + Orthophosphate (R01466, EC 4.2.3.1). Catalysed by threonine synthase: XAC29_09170.

Betaine biosynthesis, choline => betaine (module M00555, complete in this genome)
1. Choline => Betaine aldehyde. Choline + Acceptor <=> Betaine aldehyde + Reduced acceptor (R01025, EC 1.1.99.1). Catalysed by choline dehydrogenase: XAC29_03650.
2. Betaine aldehyde => Betaine. Betaine aldehyde + NAD+ + H2O <=> Betaine + NADH + 2 H+ (R02565, EC 1.2.1.8). Catalysed by betaine-aldehyde dehydrogenase: XAC29_03655. Alternatively: Betaine aldehyde + NADP+ + H2O <=> Betaine + NADPH + 2 H+ (R02566, EC 1.2.1.8). Catalysed by betaine-aldehyde dehydrogenase: XAC29_03655.

Glycine cleavage system (module M00621, complete in this genome)
1. Glycine + Lipoylprotein <=> [Protein]-S8-aminomethyldihydrolipoyllysine + CO2 (R03425, EC 1.4.4.2). Catalysed by glycine cleavage system P protein (glycine dehydrogenase): XAC29_06100.
2. [Protein]-S8-aminomethyldihydrolipoyllysine + Tetrahydrofolate <=> Dihydrolipoylprotein + 5,10-Methylenetetrahydrofolate + Ammonia (R04125, EC 2.1.2.10). Catalysed by glycine cleavage system T protein (aminomethyltransferase): gcvT (XAC29_15570).
3. Dihydrolipoylprotein => Lipoylprotein. Dihydrolipoylprotein + NAD+ <=> Lipoylprotein + NADH + H+ (R03815, EC 1.8.1.4). Catalysed by dihydrolipoyl dehydrogenase: XAC29_07735, XAC29_18625.
4. From the substrate of step 2: Glycine + Tetrahydrofolate => Ammonia + 5,10-Methylenetetrahydrofolate. Glycine + Tetrahydrofolate + NAD+ <=> 5,10-Methylenetetrahydrofolate + Ammonia + CO2 + NADH + H+ (R01221, EC 1.4.1.27). Catalysed by glycine cleavage system P protein (glycine dehydrogenase): XAC29_06100; dihydrolipoyl dehydrogenase: XAC29_07735, XAC29_18625; glycine cleavage system T protein (aminomethyltransferase): gcvT; glycine cleavage system H protein: XAC29_15565.

Cysteine biosynthesis, homocysteine + serine => cysteine (module M00338, complete in this genome)
1. L-Serine + L-Homocysteine => L-Cystathionine. L-Serine + L-Homocysteine <=> L-Cystathionine + H2O (R01290, EC 4.2.1.22). Catalysed by cystathionine beta-synthase: XAC29_18345.
2. L-Cystathionine <=> L-Cysteine. L-Cystathionine + H2O <=> L-Cysteine + Ammonia + 2-Oxobutanoate (R01001, EC 4.4.1.1). Catalysed by cystathionine gamma-lyase: XAC29_18340.

Serine biosynthesis, glycerate-3P => serine (module M00020, partly present)
1. 3-Phospho-D-glycerate <=> 3-Phosphonooxypyruvate. 3-Phospho-D-glycerate + NAD+ <=> 3-Phosphonooxypyruvate + NADH + H+ (R01513, EC 1.1.1.95). Catalysed by D-3-phosphoglycerate dehydrogenase / 2-oxoglutarate reductase: XAC29_00115, XAC29_09285.
2. 3-Phosphonooxypyruvate <=> O-Phospho-L-serine. O-Phospho-L-serine + 2-Oxoglutarate <=> 3-Phosphonooxypyruvate + L-Glutamate (R04173, EC 2.6.1.52). Catalysed by phosphoserine aminotransferase: XAC29_08300.
3. O-Phospho-L-serine => L-Serine. Reaction R00582.

Further reactions
- Glycine <=> L-Serine. 5,10-Methylenetetrahydrofolate + Glycine + H2O <=> Tetrahydrofolate + L-Serine (R00945, EC 2.1.2.1). Catalysed by glycine hydroxymethyltransferase: glyA (XAC29_03790).
- L-Serine => Pyruvate. L-Serine <=> Pyruvate + Ammonia (R00220, EC 4.3.1.17, 4.3.1.19). Catalysed by L-serine dehydratase: XAC29_15445; threonine dehydratase: XAC29_01955, XAC29_17590.
- L-Threonine <=> Glycine. L-Threonine <=> Glycine + Acetaldehyde (R00751, EC 4.1.2.48). Catalysed by threonine aldolase: XAC29_02440.
- Glycine <=> L-2-Amino-3-oxobutanoic acid. Acetyl-CoA + Glycine <=> CoA + L-2-Amino-3-oxobutanoic acid (R00371, EC 2.3.1.29). Catalysed by glycine C-acetyltransferase: XAC29_05135.
- Aminoacetone => Methylglyoxal. Aminoacetone + H2O + Oxygen <=> Methylglyoxal + Ammonia + Hydrogen peroxide (R02529, EC 1.4.3.4). Catalysed by monoamine oxidase: XAC29_17440.
- Glycine <=> L-Allothreonine. L-Allothreonine <=> Glycine + Acetaldehyde (R06171, EC 4.1.2.48). Catalysed by threonine aldolase: XAC29_02440.
- L-Threonine => 2-Oxobutanoate. L-Threonine <=> 2-Oxobutanoate + Ammonia (R00996, EC 4.3.1.19). Catalysed by threonine dehydratase: XAC29_01955, XAC29_17590.
- L-Threonine => L-2-Amino-3-oxobutanoic acid. L-Threonine + NAD+ <=> L-2-Amino-3-oxobutanoic acid + NADH + H+ (R01465, EC 1.1.1.103). Catalysed by threonine 3-dehydrogenase: tdh (XAC29_05165).
- L-Serine => L-Cysteine. L-Serine + Hydrogen sulfide <=> L-Cysteine + H2O (R00891, EC 4.2.1.22). Catalysed by cystathionine beta-synthase: XAC29_18345.
- L-Serine => Phosphatidylserine. CDP-diacylglycerol + L-Serine <=> CMP + Phosphatidylserine (R01800, EC 2.7.8.8). Catalysed by CDP-diacylglycerol---serine O-phosphatidyltransferase: XAC29_10365, XAC29_18150.
- L-Serine => L-Tryptophan. L-Serine + Indoleglycerol phosphate <=> L-Tryptophan + D-Glyceraldehyde 3-phosphate + H2O (R02722, EC 4.2.1.20). Catalysed by tryptophan synthase alpha chain: trpA (XAC29_13845); tryptophan synthase beta chain: XAC29_13855.
- D-Glycerate <=> Hydroxypyruvate. D-Glycerate + NAD+ <=> Hydroxypyruvate + NADH + H+ (R01388, EC 1.1.1.81). Catalysed by glyoxylate/hydroxypyruvate/2-ketogluconate reductase: XAC29_13890.
- D-Glycerate <=> Hydroxypyruvate. D-Glycerate + NADP+ <=> Hydroxypyruvate + NADPH + H+ (R01392, EC 1.1.1.79, 1.1.1.81). Catalysed by glyoxylate/hydroxypyruvate/2-ketogluconate reductase: XAC29_13890.
- D-Glycerate => 2-Phospho-D-glycerate. D-Glycerate + ATP <=> 2-Phospho-D-glycerate + ADP (R08572, EC 2.7.1.165). Catalysed by glycerate 2-kinase: XAC29_21950.
- 2-Phospho-D-glycerate <=> 3-Phospho-D-glycerate (R01518, EC 5.4.2.11). Catalysed by 2,3-bisphosphoglycerate-dependent phosphoglycerate mutase: gpmA (XAC29_14655).

Modules complete in this genome
- Cysteine biosynthesis, homocysteine + serine => cysteine (M00338)
- Threonine biosynthesis, aspartate => homoserine => threonine (M00018)
- Betaine biosynthesis, choline => betaine (M00555)
- Glycine cleavage system (M00621)
